A KEGG organism pathway
Organism: Lacipirellula parvula (Prokaryotes > Bacteria > Planctomycetota > Lacipirellula)
Derived from the reference map by orthology, which does not show that the pathway is active here.

Genes:
- PLANPX_1020: long-chain-fatty-acid--CoA ligase [K01897; EC 6.2.1.3]
- PLANPX_4258: long-chain-fatty-acid--CoA ligase [K01897; EC 6.2.1.3]
- PLANPX_5687: long-chain-fatty-acid--CoA ligase [K01897; EC 6.2.1.3]
- PLANPX_1429: serine--pyruvate aminotransferase [K00830; EC 2.6.1.44, 2.6.1.45, 2.6.1.51]
- PLANPX_1939: isocitrate dehydrogenase [K00031; EC 1.1.1.42]
- PLANPX_4774: catalase KatE-intracellular protease [K03781; EC 1.11.1.6]
- PLANPX_3369: superoxide dismutase [K04564; EC 1.15.1.1]
- PLANPX_6156: superoxide dismutase [K04564; EC 1.15.1.1]

This pathway is Peroxisome - Lacipirellula parvula.
KEGG pathway lpav04146
Class: Cellular Processes > Transport and catabolism
